# Valine, leucine and isoleucine biosynthesis - Novosphingobium pentaromativorans
KEGG pathway npn00290
Organism: Novosphingobium pentaromativorans (Prokaryotes > Bacteria > Alphaproteobacteria > Novosphingobium)
Genes are placed on KEGG's reference pathway by orthology. The organism may not use every step.
Class: Metabolism > Amino acid metabolism

Valine/isoleucine biosynthesis, pyruvate => valine / 2-oxobutanoate => isoleucine (module M00019, complete in this genome)
1) Pyruvate => (S)-2-Acetolactate. (S)-2-Acetolactate + CO2 <=> 2 Pyruvate (R00226, EC 2.2.1.6). Catalysed by acetolactate synthase I/II/III large subunit: JI59_00525, JI59_02725, JI59_21500; acetolactate synthase I/III small subunit: JI59_00520.
2) (S)-2-Acetolactate <=> 3-Hydroxy-3-methyl-2-oxobutanoic acid (R05071, EC 1.1.1.86). Catalysed by ketol-acid reductoisomerase: JI59_00515.
3) 3-Hydroxy-3-methyl-2-oxobutanoic acid <=> (R)-2,3-Dihydroxy-3-methylbutanoate. (R)-2,3-Dihydroxy-3-methylbutanoate + NADP+ <=> 3-Hydroxy-3-methyl-2-oxobutanoic acid + NADPH + H+ (R04440, EC 1.1.1.86). Catalysed by ketol-acid reductoisomerase: JI59_00515.
Alternative to steps 2-3: (S)-2-Acetolactate => (R)-2,3-Dihydroxy-3-methylbutanoate. (R)-2,3-Dihydroxy-3-methylbutanoate + NADP+ <=> (S)-2-Acetolactate + NADPH + H+ (R04439, EC 1.1.1.86). Catalysed by ketol-acid reductoisomerase: JI59_00515.
4) (R)-2,3-Dihydroxy-3-methylbutanoate => 3-Methyl-2-oxobutanoic acid. (R)-2,3-Dihydroxy-3-methylbutanoate <=> 3-Methyl-2-oxobutanoic acid + H2O (R04441, EC 4.2.1.9). Catalysed by dihydroxy-acid dehydratase: JI59_01540.
5) 3-Methyl-2-oxobutanoic acid => L-Valine. L-Valine + 2-Oxoglutarate <=> 3-Methyl-2-oxobutanoic acid + L-Glutamate (R01214, EC 2.6.1.42). Catalysed by branched-chain amino acid aminotransferase: JI59_17920.
6) New starting compound: 2-Oxobutanoate => (S)-2-Aceto-2-hydroxybutanoate. Pyruvate + 2-Oxobutanoate <=> (S)-2-Aceto-2-hydroxybutanoate + CO2 (R08648, EC 2.2.1.6). Catalysed by acetolactate synthase I/II/III large subunit: JI59_00525, JI59_02725, JI59_21500; acetolactate synthase I/III small subunit: JI59_00520.
7) (S)-2-Aceto-2-hydroxybutanoate <=> (R)-3-Hydroxy-3-methyl-2-oxopentanoate (R05069, EC 1.1.1.86). Catalysed by ketol-acid reductoisomerase: JI59_00515.
8) (R)-3-Hydroxy-3-methyl-2-oxopentanoate <=> (R)-2,3-Dihydroxy-3-methylpentanoate. (R)-2,3-Dihydroxy-3-methylpentanoate + NADP+ <=> (R)-3-Hydroxy-3-methyl-2-oxopentanoate + NADPH + H+ (R05068, EC 1.1.1.86). Catalysed by ketol-acid reductoisomerase: JI59_00515.
9) (R)-2,3-Dihydroxy-3-methylpentanoate => (S)-3-Methyl-2-oxopentanoic acid. (R)-2,3-Dihydroxy-3-methylpentanoate <=> (S)-3-Methyl-2-oxopentanoic acid + H2O (R05070, EC 4.2.1.9). Catalysed by dihydroxy-acid dehydratase: JI59_01540.
10) (S)-3-Methyl-2-oxopentanoic acid => L-Isoleucine. L-Isoleucine + 2-Oxoglutarate <=> (S)-3-Methyl-2-oxopentanoic acid + L-Glutamate (R02199, EC 2.6.1.42). Catalysed by branched-chain amino acid aminotransferase: JI59_17920.

Leucine biosynthesis, 2-oxoisovalerate => 2-oxoisocaproate (module M00432, complete in this genome)
1) 3-Methyl-2-oxobutanoic acid + Acetyl-CoA => alpha-Isopropylmalate. alpha-Isopropylmalate + CoA <=> Acetyl-CoA + 3-Methyl-2-oxobutanoic acid + H2O (R01213, EC 2.3.3.13). Catalysed by 2-isopropylmalate synthase: JI59_00500.
2) alpha-Isopropylmalate <=> (2R,3S)-3-Isopropylmalate. alpha-Isopropylmalate <=> 2-Isopropylmaleate + H2O (R03968, EC 4.2.1.33). Catalysed by 3-isopropylmalate/(R)-2-methylmalate dehydratase large subunit: JI59_06395, JI59_21870; 3-isopropylmalate/(R)-2-methylmalate dehydratase small subunit: JI59_06405. Then: (2R,3S)-3-Isopropylmalate <=> 2-Isopropylmaleate + H2O (R04001, EC 4.2.1.33). Catalysed by 3-isopropylmalate/(R)-2-methylmalate dehydratase large subunit: JI59_06395, JI59_21870; 3-isopropylmalate/(R)-2-methylmalate dehydratase small subunit: JI59_06405.
3) (2R,3S)-3-Isopropylmalate => 4-Methyl-2-oxopentanoate. (2R,3S)-3-Isopropylmalate + NAD+ <=> (2S)-2-Isopropyl-3-oxosuccinate + NADH + H+ (R04426, EC 1.1.1.85). Catalysed by 3-isopropylmalate dehydrogenase: JI59_17955. Then: 4-Methyl-2-oxopentanoate + CO2 <=> (2S)-2-Isopropyl-3-oxosuccinate (R01652). Non-enzymatic.

Isoleucine biosynthesis, pyruvate => 2-oxobutanoate (module M00535, partly present)
1) Pyruvate => (R)-2-Methylmalate. Reaction R07399. No gene is listed for this step.
2) (R)-2-Methylmalate => 2-Methylmaleate. (R)-2-Methylmalate <=> 2-Methylmaleate + H2O (R03896, EC 4.2.1.35). Catalysed by 3-isopropylmalate/(R)-2-methylmalate dehydratase large subunit: JI59_06395, JI59_21870; 3-isopropylmalate/(R)-2-methylmalate dehydratase small subunit: JI59_06405.
3) 2-Methylmaleate => D-erythro-3-Methylmalate. 2-Methylmaleate + H2O <=> D-erythro-3-Methylmalate (R03898, EC 4.2.1.35). Catalysed by 3-isopropylmalate/(R)-2-methylmalate dehydratase large subunit: JI59_06395, JI59_21870; 3-isopropylmalate/(R)-2-methylmalate dehydratase small subunit: JI59_06405.
4) D-erythro-3-Methylmalate => 2-Oxobutanoate. 2-Oxobutanoate + CO2 + NADH + H+ <=> D-erythro-3-Methylmalate + NAD+ (R00994, EC 1.1.1.85). Catalysed by 3-isopropylmalate dehydrogenase: JI59_17955.

Further reactions
L-Threonine => 2-Oxobutanoate. L-Threonine <=> 2-Oxobutanoate + Ammonia (R00996, EC 4.3.1.19). Catalysed by threonine dehydratase: JI59_01575, JI59_09105.
3-Methyl-2-oxobutanoic acid => L-Valine. L-Valine + H2O + NAD+ <=> 3-Methyl-2-oxobutanoic acid + Ammonia + NADH + H+ (R01434, EC 1.4.1.9). Catalysed by leucine dehydrogenase: JI59_22340.
(S)-3-Methyl-2-oxopentanoic acid => L-Isoleucine. L-Isoleucine + NAD+ + H2O <=> (S)-3-Methyl-2-oxopentanoic acid + Ammonia + NADH + H+ (R02196, EC 1.4.1.9). Catalysed by leucine dehydrogenase: JI59_22340.
L-Leucine <=> 4-Methyl-2-oxopentanoate. L-Leucine + H2O + NAD+ <=> 4-Methyl-2-oxopentanoate + Ammonia + NADH + H+ (R01088, EC 1.4.1.9). Catalysed by leucine dehydrogenase: JI59_22340.
L-Leucine <=> 4-Methyl-2-oxopentanoate. L-Leucine + 2-Oxoglutarate <=> 4-Methyl-2-oxopentanoate + L-Glutamate (R01090, EC 2.6.1.42). Catalysed by branched-chain amino acid aminotransferase: JI59_17920.

Modules complete in this genome
Valine/isoleucine biosynthesis, pyruvate => valine / 2-oxobutanoate => isoleucine (M00019)
Isoleucine biosynthesis, threonine => 2-oxobutanoate => isoleucine (M00570)
Leucine biosynthesis, 2-oxoisovalerate => 2-oxoisocaproate (M00432)
